Organism: Homo sapiens
Evidence: text mining, prediction, high-throughput screens or automatic expansion of pathway diagrams; not curated as such by hand

Text-mined or predicted regulation:
- INS (Insulin) acts on [this gene product] [RLIMS-P; PMID 7512963]
- NR0B2 (Nuclear receptor subfamily 0 group B member 2) induces transcription of [this gene product] [ExTRI; PMID 11021818, 11679424, 11834522, 12071971, 15870198, 17218319, 18519703, 21719561, 22458980, 9029091, 9452499]
- DNMT1 (DNA (cytosine-5)-methyltransferase 1) induces transcription of [this gene product] [ExTRI; PMID 15870198, 24058781]
- SPI1 (Transcription factor PU.1) induces transcription of [this gene product] [ARACNe-GTEx, ENCODE-proximal, ExTRI, PAZAR, DoRothEA confidence D; PMID 15870198, 17218319]
- ASCL1 (Achaete-scute homolog 1) induces transcription of [this gene product] [ExTRI; PMID 22488473]
- ESR1 (Estrogen receptor) induces transcription of [this gene product] [ExTRI; PMID 12657462]
- FOS (Protein c-Fos) induces transcription of [this gene product] [ExTRI; PMID 9452499]
- HNF1A (Hepatocyte nuclear factor 1-alpha) induces transcription of [this gene product] [GEREDB; PMID 11279518]
- HNF4A (Hepatocyte nuclear factor 4-alpha) induces transcription of [this gene product] [ExTRI; PMID 11679424]
- MBD2 (Methyl-CpG-binding domain protein 2) induces transcription of [this gene product] [ExTRI; PMID 17133344]
- PBX1 (Pre-B-cell leukemia transcription factor 1) induces transcription of [this gene product] [ExTRI; PMID 20864515]
- STAT1 (Signal transducer and activator of transcription 1-alpha/beta) induces transcription of [this gene product] [ExTRI; PMID 18331586]
- TCF12 (Transcription factor 12) induces transcription of [this gene product] [ENCODE-proximal, ExTRI; PMID 20833952]
- TFCP2 (Alpha-globin transcription factor CP2) induces transcription of [this gene product] [ExTRI; PMID 17997046]
- TP53 (Cellular tumor antigen p53) induces transcription of [this gene product] [ExTRI; PMID 21655924]
- Transcription factors without a cited paper, each regulates transcription of [this gene product]: BCL11A, BCL3, BCLAF1, MEF2A, MEF2C, POU2F2, SMARCA4, SMARCB1, TAF7 [ENCODE-proximal]; BCL6, ZNF207 [ReMap, DoRothEA confidence D]; CEBPA, EGR1, ETS1, FOXA1, GATA3, VDR [PAZAR, DoRothEA confidence D]; CTCF [ENCODE-proximal, PAZAR, DoRothEA confidence D]; E2F1, MYC [RegNetwork, TRED, DoRothEA confidence D]; EBF1, PAX5 [ENCODE-proximal, ReMap, DoRothEA confidence D]; ELF5 [JASPAR, ReMap, DoRothEA confidence C]; EP300 [ENCODE-distal]; ZEB1 [ENCODE-proximal, HOCOMOCO, ReMap, DoRothEA confidence C]
- Phosphorylation at Tyr63 by LCK [PhosphoNetworks]
- Phosphorylation at Tyr536 by FYN [KEA; PMID 17570479]; PAG1 [Sparser; PMID 23848432]; INS [RLIMS-P; PMID 7512963]
- Phosphorylation at Ser557 by PRKD1 [Sparser; PMID 29883688]
- Phosphorylation at Tyr564 by INSR [KEA; PMID 17570479]
- Phosphorylation at Ser591 by CDK2 [RLIMS-P; PMID 18617527]; FYN [Sparser; PMID 28811476]

Target: PTPN6
Identifier: P29350
Protein name: Tyrosine-protein phosphatase non-receptor type 6